A KEGG organism pathway
Organism: Mycobacterium marseillense (Prokaryotes > Bacteria > Actinomycetota > Mycobacterium)
Derived from the reference map by orthology, which does not show that the pathway is active here.

Reaction sequence 1
(1) D-Fructose 6-phosphate => D-Glucosamine 6-phosphate. L-Glutamine + D-Fructose 6-phosphate <=> L-Glutamate + D-Glucosamine 6-phosphate (R00768, EC 2.6.1.16). Catalysed by glutamine---fructose-6-phosphate transaminase (isomerizing): glmS (CKJ54_20350).
(2) D-Glucosamine 6-phosphate <=> alpha-D-Glucosamine 1-phosphate. alpha-D-Glucosamine 1-phosphate <=> D-Glucosamine 6-phosphate (R02060, EC 5.4.2.10). Catalysed by phosphoglucosamine mutase: CKJ54_20390.
(3) alpha-D-Glucosamine 1-phosphate => N-Acetyl-alpha-D-glucosamine 1-phosphate. Acetyl-CoA + alpha-D-Glucosamine 1-phosphate <=> CoA + N-Acetyl-alpha-D-glucosamine 1-phosphate (R05332, EC 2.3.1.157). Catalysed by bifunctional UDP-N-acetylglucosamine pyrophosphorylase / glucosamine-1-phosphate N-acetyltransferase: glmU (CKJ54_05150).
(4) N-Acetyl-alpha-D-glucosamine 1-phosphate => UDP-N-acetyl-alpha-D-glucosamine. UTP + N-Acetyl-alpha-D-glucosamine 1-phosphate <=> Diphosphate + UDP-N-acetyl-alpha-D-glucosamine (R00416, EC 2.7.7.23). Catalysed by bifunctional UDP-N-acetylglucosamine pyrophosphorylase / glucosamine-1-phosphate N-acetyltransferase: glmU.
(5) UDP-N-acetyl-alpha-D-glucosamine => UDP-N-acetyl-3-(1-carboxyvinyl)-D-glucosamine. Phosphoenolpyruvate + UDP-N-acetyl-alpha-D-glucosamine <=> UDP-N-acetyl-3-(1-carboxyvinyl)-D-glucosamine + Orthophosphate (R00660, EC 2.5.1.7). Catalysed by UDP-N-acetylglucosamine 1-carboxyvinyltransferase: murA (CKJ54_06705).
(6) UDP-N-acetyl-3-(1-carboxyvinyl)-D-glucosamine => UDP-N-acetylmuramate. UDP-N-acetylmuramate + NAD+ <=> UDP-N-acetyl-3-(1-carboxyvinyl)-D-glucosamine + NADH + H+ (R03191, EC 1.3.1.98). Catalysed by UDP-N-acetylmuramate dehydrogenase: CKJ54_21690. Alternatively: UDP-N-acetylmuramate + NADP+ <=> UDP-N-acetyl-3-(1-carboxyvinyl)-D-glucosamine + NADPH + H+ (R03192, EC 1.3.1.98). Catalysed by UDP-N-acetylmuramate dehydrogenase: CKJ54_21690.

Reaction sequence 2
(1) alpha-D-Glucose => alpha-D-Glucose 6-phosphate. ATP + alpha-D-Glucose <=> ADP + alpha-D-Glucose 6-phosphate (R01786, EC 2.7.1.2). Catalysed by glucokinase: CKJ54_20960. Alternatively: Polyphosphate + alpha-D-Glucose <=> Polyphosphate + alpha-D-Glucose 6-phosphate (R02189, EC 2.7.1.63). Catalysed by polyphosphate glucokinase: CKJ54_16010.
(2) alpha-D-Glucose 6-phosphate <=> D-Glucose 1-phosphate. D-Glucose 1-phosphate <=> alpha-D-Glucose 6-phosphate (R00959, EC 5.4.2.2). Catalysed by phosphoglucomutase: CKJ54_18095.
(3) D-Glucose 1-phosphate <=> UDP-glucose. UTP + D-Glucose 1-phosphate <=> Diphosphate + UDP-glucose (R00289, EC 2.7.7.9). Catalysed by UTP--glucose-1-phosphate uridylyltransferase: CKJ54_04830.

Reaction sequence 3
(1) D-Fructose 6-phosphate <=> D-Mannose 6-phosphate. D-Mannose 6-phosphate <=> D-Fructose 6-phosphate (R00772, EC 5.3.1.8). Catalysed by mannose-6-phosphate isomerase: manA (CKJ54_19440).
(2) D-Mannose 6-phosphate <=> D-Mannose 1-phosphate (R01818, EC 5.4.2.8). Catalysed by phosphomannomutase: CKJ54_19450, CKJ54_19825.
(3) D-Mannose 1-phosphate <=> GDP-mannose. GTP + D-Mannose 1-phosphate <=> Diphosphate + GDP-mannose (R00885, EC 2.7.7.13). Catalysed by mannose-1-phosphate guanylyltransferase: CKJ54_19495.

Reaction sequence 4
(1) alpha-D-Galactose => alpha-D-Galactose 1-phosphate. ATP + alpha-D-Galactose <=> ADP + alpha-D-Galactose 1-phosphate (R01092, EC 2.7.1.6). Catalysed by galactokinase: CKJ54_21175.
(2) alpha-D-Galactose 1-phosphate <=> UDP-alpha-D-galactose. UDP-glucose + alpha-D-Galactose 1-phosphate <=> D-Glucose 1-phosphate + UDP-alpha-D-galactose (R00955, EC 2.7.7.12). Catalysed by UDPglucose--hexose-1-phosphate uridylyltransferase: galT (CKJ54_21180).

Reaction sequence 5
(1) UDP-glucose => UDP-glucuronate. UDP-glucose + H2O + 2 NAD+ <=> UDP-glucuronate + 2 NADH + 2 H+ (R00286, EC 1.1.1.22). Catalysed by UDPglucose 6-dehydrogenase: CKJ54_22490, CKJ54_14240.
(2) UDP-glucuronate <=> UDP-D-galacturonate (R01385, EC 5.1.3.6). Catalysed by UDP-glucuronate 4-epimerase: CKJ54_03930, CKJ54_11745.

Reaction sequence 6
(1) UDP-glucose <=> UDP-alpha-D-galactose (R00291, EC 5.1.3.2). Catalysed by UDP-glucose 4-epimerase: CKJ54_21600, CKJ54_02105, CKJ54_16990, CKJ54_17575.
(2) UDP-alpha-D-galactose <=> UDP-alpha-D-galactofuranose (R00505, EC 5.4.99.9). Catalysed by UDP-galactopyranose mutase: glf (CKJ54_00995).

Further reactions
N-Acetyl-D-glucosamine 6-phosphate => D-Glucosamine 6-phosphate. N-Acetyl-D-glucosamine 6-phosphate + H2O <=> D-Glucosamine 6-phosphate + Acetate (R02059, EC 3.5.1.25). Catalysed by N-acetylglucosamine-6-phosphate deacetylase: nagA (CKJ54_19940).
Chitobiose => N-Acetyl-D-glucosamine. Chitobiose + H2O <=> 2 N-Acetyl-D-glucosamine (R00022, EC 3.2.1.52). Catalysed by beta-N-acetylhexosaminidase: CKJ54_23015.
alpha-D-Glucose 6-phosphate <=> beta-D-Fructose 6-phosphate (R02740, EC 5.3.1.9). Catalysed by glucose-6-phosphate isomerase: CKJ54_04655.
alpha-D-Glucose 6-phosphate <=> D-Fructose 6-phosphate (R13199, EC 5.3.1.9). Catalysed by glucose-6-phosphate isomerase: CKJ54_04655.
D-Glucose 1-phosphate <=> ADP-glucose. ATP + D-Glucose 1-phosphate <=> Diphosphate + ADP-glucose (R00948, EC 2.7.7.27). Catalysed by glucose-1-phosphate adenylyltransferase: glgC (CKJ54_06160).
UDP-L-arabinose <=> UDP-L-arabinofuranose (R09009, EC 5.4.99.9). Catalysed by UDP-galactopyranose mutase: glf.
GDP-L-fucose <=> GDP-4-dehydro-6-deoxy-D-mannose. GDP-L-fucose + NADP+ <=> GDP-4-dehydro-6-deoxy-D-mannose + NADPH + H+ (R05692, EC 1.1.1.271). Catalysed by GDP-L-fucose synthase: CKJ54_14200.
D-Fructose => D-Fructose 6-phosphate. ATP + D-Fructose <=> ADP + D-Fructose 6-phosphate (R00760, EC 2.7.1.4). Catalysed by fructokinase: CKJ54_04595.

Other genes on the map
gmd (CKJ54_14205): GDP-mannose 4,6-dehydratase [K01711; EC 4.2.1.47]

The pathway described above: Amino sugar and nucleotide sugar metabolism - Mycobacterium marseillense
KEGG pathway mmal00520
Class: Metabolism > Glycan biosynthesis and metabolism

Modules complete in this genome
UDP-Glc biosynthesis, Glc => UDP-Glc (M00549)
UDP-Gal biosynthesis, Gal => UDP-Gal (M00554)
UDP-GlcNAc biosynthesis, prokaryotes, Fru-6P => UDP-GlcNAc (M00909)
UDP-MurNAc biosynthesis, Fru-6P => UDP-MurNAc (M00995)
UDP-GlcA/GalA biosynthesis, UDP-Glc => UDP-GlcA => UDP-GalA (M00999)
UDP-Galf biosynthesis, UDP-Glc => UDP-Galf (M01004)
GDP-Man biosynthesis, Fru-6P => GDP-Man (M01000)
